Vitamins and Cofactor Biosynthesis in Phycicoccus dokdonensis DSM 22329
Subsystem of EMBL GEMs Phycicoccus dokdonensis DSM 22329, a genome-scale metabolic model of Phycicoccus dokdonensis DSM 22329. It holds 3 reactions and 3 genes.
The model file names no subsystems; reactions are grouped by the subsystem or pathway that their identifiers have in BiGG, VMH, KEGG or MetaCyc, so a group may be only a fragment of its pathway.

1. Acyl Carrier Protein Synthase (ACPS), EC 3.6.1.-
   CoA + H2O → 2 H+ + Pantetheine 4'-phosphate + Adenosine 3',5'-bisphosphate  (cytosol)
   Genes: WP_091790140.1

2. 2C-methyl-D-erythritol 2,4 cyclodiphosphate dehydratase (MECDPDH4)
   2-C-methyl-D-erythritol 2,4-cyclodiphosphate + H+ + Ferredoxin (reduced form 4:2) → 1-hydroxy-2-methyl-2-(E)-butenyl 4-diphosphate + H2O + Ferredoxin (oxidized form 4:2)  (cytosol)
   Genes: WP_091780964.1

3. Phosphopantothenate-cysteine ligase (PPNCL), EC 6.3.2.5
   D-4'-Phosphopantothenate + CTP + L-Cysteine → N-((R)-4-Phosphopantothenoyl)-L-cysteine + CDP + H+ + Phosphate  (cytosol)
   Genes: WP_091783015.1